Fluorobenzoate degradation - Nostocales cyanobacterium HT-58-2
KEGG pathway ncn00364
Organism: Nostocales cyanobacterium HT-58-2 (Prokaryotes > Bacteria > Cyanobacteriota > unclassified Nostocales)
The steps and any description are KEGG's general ones. This genome's genes are matched to them by orthology.
Class: Metabolism > Xenobiotics biodegradation and metabolism

[Reactions]
  5-Fluoromuconolactone => 2-Maleylacetate. 5-Fluoromuconolactone + H2O <=> 2-Maleylacetate + Hydrofluoric acid (R08120, EC 3.1.1.45). Catalysed by carboxymethylenebutenolidase: BZZ01_00245, BZZ01_16235, BZZ01_18000.
  4-Fluoromuconolactone => 2-Maleylacetate. 4-Fluoromuconolactone + H2O <=> 2-Maleylacetate + Hydrofluoric acid (R08121, EC 3.1.1.45). Catalysed by carboxymethylenebutenolidase: BZZ01_00245, BZZ01_16235, BZZ01_18000.
